GMP biosynthesis in Geomesophilobacter sediminis

Class: Purine metabolism. Proteins placed by automatic annotation (unreviewed entries).

Sub-pathway: GMP from XMP (L-Gln route)
Step 1 of 1: GMP synthase (glutamine-hydrolyzing) (EC 6.3.5.2). Genes: guaA (JFN93_23805, A0A8J7M2Z5)
  XMP + L-glutamine + ATP + H2O = GMP + L-glutamate + AMP + diphosphate + 2 H(+) [RHEA:11680]
